# Mycolic acid biosynthesis - Pseudomonas sessilinigenes
KEGG pathway psep00074
Organism: Pseudomonas sessilinigenes (Prokaryotes > Bacteria > other Gammaproteobacteria > Pseudomonas)
Genes are placed on KEGG's reference pathway by orthology. The organism may not use every step.
Class: Metabolism > Lipid metabolism

[Reactions]
Malonyl-CoA + Acyl-carrier protein => Malonyl-[acyl-carrier protein]. Malonyl-CoA + Acyl-carrier protein <=> CoA + Malonyl-[acyl-carrier protein] (R01626, EC 2.3.1.39). Catalysed by [acyl-carrier-protein] S-malonyltransferase: C4K39_1871.
Apo-[acyl-carrier protein] => Acyl-carrier protein. CoA + Apo-[acyl-carrier protein] <=> Adenosine 3',5'-bisphosphate + Acyl-carrier protein (R01625, EC 2.7.8.7). Catalysed by enterobactin synthetase component D / holo-[acyl-carrier protein] synthase: C4K39_3402.

[Other genes on the map]
C4K39_0481: Acyl carrier protein (ACP2) [K02078]
C4K39_0482: Acyl carrier protein (ACP1) [K02078]
C4K39_1637: hypothetical protein [K02078]
C4K39_1873: Acyl carrier protein [K02078]
